Organism: Homo sapiens

Predicted complexes listed under this subunit:
- [this subunit], GPR88 [hu.MAP3]
- [this subunit], IL17RB [hu.MAP3]
- [this subunit], LMLN, IL17RB [hu.MAP3]
- [this subunit], GPR88, IL17RB [hu.MAP3]

Subunit: RNFT1